EMBL GEMs Sandaracinus amylolyticus DSM 53668: Carbohydrates and related molecules
Organism: Sandaracinus amylolyticus DSM 53668
8 reactions and 5 genes.
The model file names no subsystems; reactions are grouped by the subsystem or pathway that their identifiers have in BiGG, VMH, KEGG or MetaCyc, so a group may be only a fragment of its pathway.

1. Aldehyde dehydrogenase  propanal  NAD
   H2O + NAD+ + Propanal → 2 H+ + NADH + Propionate (n-C3:0)  (cytosol)
   Genes: WP_053232641.1 or WP_083458515.1

2. Beta glucosidase  cellobiose, EC 3.2.1.21, 3.2.1.74
   H2O + Cellobiose → 2 D-Glucose  (extracellular space)
   Genes: WP_053233240.1

3. Beta glucosidase  methyl alpha D glucoside, EC 3.2.1.21
   H2O + Alpha Methyl D glucoside → D-Glucose + Methanol  (extracellular space)
   Genes: WP_053233240.1

4. Beta glucosidase, EC 3.2.1.21
   H2O + Beta Methylglucoside → D-Glucose + Methanol  (extracellular space)
   Genes: WP_053233240.1

5. FORAMD, EC 3.5.1.49
   H2O + Formamide → Formate + Ammonium  (cytosol)
   Genes: WP_053232047.1

6. Inositol catabolic reactions  lumped
   ATP + 2-Inosose → ADP + Dihydroxyacetone phosphate + 2 H+ + Malonate semialdehyde  (cytosol)

7. B phosphoglucomutase, EC 5.4.2.6
   Beta D glucose 6 phosphate ⇌ Beta D Glucose 1 phosphate  (cytosol)

8. Tartrate decarboxylase, EC 4.1.1.73
   H+ + L-tartrate → CO2 + (R)-Glycerate  (cytosol)
   Genes: WP_053231886.1

Genes: WP_053232641.1, WP_083458515.1, WP_053233240.1, WP_053232047.1, WP_053231886.1